7-cyano-7-deazaguanine biosynthesis in Sulfidibacter corallicola

Class: Purine metabolism. Proteins placed by automatic annotation (unreviewed entries).

Member: 6-carboxytetrahydropterin synthase (EC 4.1.2.50). Genes: J3U87_31865 (A0A8A4TJV2), J3U87_34995 (A0A8A4TPI6), J3U87_11255 (A0A8A4TU28), J3U87_16580 (A0A8A4TX65)
  7,8-dihydroneopterin 3'-triphosphate + H2O = 6-carboxy-5,6,7,8-tetrahydropterin + triphosphate + acetaldehyde + 2 H(+) [RHEA:27966]
Member: 7-carboxy-7-deazaguanine synthase (EC 4.3.99.3). Genes: queE (J3U87_18440, A0A8A4TLU2)
  6-carboxy-5,6,7,8-tetrahydropterin + H(+) = 7-carboxy-7-carbaguanine + NH4(+) [RHEA:27974]
Member: 7-cyano-7-deazaguanine synthase (EC 6.3.4.20). Genes: queC (J3U87_18435, A0A8A4TEB9)
  7-carboxy-7-carbaguanine + NH4(+) + 2 ATP = 7-cyano-7-carbaguanine + 2 AMP + 2 diphosphate + 2 H(+) [RHEA:27982]
